A KEGG organism pathway
Organism: Flavihumibacter fluvii (Prokaryotes > Bacteria > Bacteroidota > Flavihumibacter)
The steps and any description are KEGG's general ones. This genome's genes are matched to them by orthology.

Reaction sequence 1
1. Chorismate => 3-[(1-Carboxyvinyl)oxy]benzoate. Chorismate <=> 3-[(1-Carboxyvinyl)oxy]benzoate + H2O (R10666, EC 4.2.1.151). Catalysed by chorismate dehydratase: KJS93_05505.
2. 3-[(1-Carboxyvinyl)oxy]benzoate => 6-Amino-6-deoxyfutalosine. S-Adenosyl-L-methionine + 3-[(1-Carboxyvinyl)oxy]benzoate + H2O <=> 6-Amino-6-deoxyfutalosine + L-Methionine + HCO3- (R10667, EC 2.5.1.120). Catalysed by aminodeoxyfutalosine synthase: mqnE (KJS93_08830).
3. 6-Amino-6-deoxyfutalosine => Futalosine. 6-Amino-6-deoxyfutalosine + H2O <=> Futalosine + Ammonia (R10695, EC 3.5.4.40). Catalysed by aminodeoxyfutalosine deaminase: KJS93_14035.
4. Futalosine => Dehypoxanthine futalosine. Futalosine + H2O <=> Dehypoxanthine futalosine + Hypoxanthine (R08587, EC 3.2.2.26). Catalysed by futalosine hydrolase: mqnB (KJS93_01580).
5. Dehypoxanthine futalosine => Cyclic dehypoxanthine futalosine. Dehypoxanthine futalosine + S-Adenosyl-L-methionine <=> Cyclic dehypoxanthine futalosine + 5'-Deoxyadenosine + L-Methionine (R08588, EC 1.21.98.1). Catalysed by cyclic dehypoxanthinyl futalosine synthase: mqnC (KJS93_16125).
6. Cyclic dehypoxanthine futalosine => 1,4-Dihydroxy-6-naphthoate. Cyclic dehypoxanthine futalosine <=> 1,4-Dihydroxy-6-naphthoate + Glycerone (R08589, EC 4.1.99.29). Catalysed by 5,8-dihydroxy-2-naphthoate synthase: KJS93_01575.

Further reactions
  1,4-Dihydroxy-2-naphthoyl-CoA => 1,4-Dihydroxy-2-naphthoate. 1,4-Dihydroxy-2-naphthoyl-CoA + H2O <=> 1,4-Dihydroxy-2-naphthoate + CoA (R07262, EC 3.1.2.28). Catalysed by 1,4-dihydroxy-2-naphthoyl-CoA hydrolase: KJS93_08745.
  4-Hydroxybenzoate + all-trans-Polyprenyl diphosphate => 4-Hydroxy-3-polyprenylbenzoate. all-trans-Polyprenyl diphosphate + 4-Hydroxybenzoate <=> 4-Hydroxy-3-polyprenylbenzoate + Diphosphate (R05000, EC 2.5.1.39). Catalysed by 4-hydroxybenzoate polyprenyltransferase: ubiA (KJS93_04935).
  2-Methoxy-6-all-trans-polyprenyl-1,4-benzoquinol => 5-Methoxy-2-methyl-3-(all-trans-polyprenyl)benzene-1,4-diol. S-Adenosyl-L-methionine + 2-Methoxy-6-all-trans-polyprenyl-1,4-benzoquinol <=> S-Adenosyl-L-homocysteine + 5-Methoxy-2-methyl-3-(all-trans-polyprenyl)benzene-1,4-diol (R09737, EC 2.1.1.201). Catalysed by demethylmenaquinone methyltransferase / 2-methoxy-6-polyprenyl-1,4-benzoquinol methylase: ubiE (KJS93_21215).
  Demethylmenaquinol => Menaquinol. Demethylmenaquinol + S-Adenosyl-L-methionine <=> Menaquinol + S-Adenosyl-L-homocysteine (R09736, EC 2.1.1.163). Catalysed by demethylmenaquinone methyltransferase / 2-methoxy-6-polyprenyl-1,4-benzoquinol methylase: ubiE.
  4-Hydroxy-3-polyprenylbenzoate => 2-Polyprenylphenol. 2-Polyprenylphenol + CO2 <=> 4-Hydroxy-3-polyprenylbenzoate (R04985, EC 4.1.1.98). Catalysed by 4-hydroxy-3-polyprenylbenzoate decarboxylase: KJS93_06650; flavin prenyltransferase: KJS93_01485.
  Phylloquinone => Phylloquinol. Phylloquinone + NADH + H+ <=> Phylloquinol + NAD+ (R03816, EC 1.6.5.2). Catalysed by NAD(P)H dehydrogenase (quinone): KJS93_18410.
  Menaquinone => Menaquinol. Menaquinone + H+ + NADH <=> Menaquinol + NAD+ (R02964, EC 1.6.5.2). Catalysed by NAD(P)H dehydrogenase (quinone): KJS93_18410.
  3-(4-Hydroxyphenyl)pyruvate => Homogentisate. 3-(4-Hydroxyphenyl)pyruvate + Oxygen <=> Homogentisate + CO2 (R02521, EC 1.13.11.27). Catalysed by 4-hydroxyphenylpyruvate dioxygenase: hppD (KJS93_08415).
  2-Polyprenyl-6-methoxy-1,4-benzoquinone + S-Adenosyl-L-methionine <=> 2-Polyprenyl-3-methyl-6-methoxy-1,4-benzoquinone + S-Adenosyl-L-homocysteine (R08774). Catalysed by demethylmenaquinone methyltransferase / 2-methoxy-6-polyprenyl-1,4-benzoquinol methylase: ubiE.

The pathway described above: Ubiquinone and other terpenoid-quinone biosynthesis - Flavihumibacter fluvii
KEGG pathway flc00130
Class: Metabolism > Metabolism of cofactors and vitamins

Modules complete in this genome
  Menaquinone biosynthesis, futalosine pathway (M00930)
